L-lysine biosynthesis via DAP pathway in Halolamina pelagica

Class: Amino-acid biosynthesis. Proteins placed by automatic annotation (unreviewed entries).

Sub-pathway: (S)-tetrahydrodipicolinate from L-aspartate
Step 1 of 4: aspartate kinase (EC 2.7.2.4). Genes: SY89_00994 (A0A0P7H9Y3), SAMN05216277_105190 (A0A1I5RYQ7)
  L-aspartate + ATP = 4-phospho-L-aspartate + ADP [RHEA:23776]
Step 3 of 4: 4-hydroxy-tetrahydrodipicolinate synthase (EC 4.3.3.7). Genes: dapA (SAMN05216277_10257, A0A1I5NJF4)
  L-aspartate 4-semialdehyde + pyruvate = (2S,4S)-4-hydroxy-2,3,4,5-tetrahydrodipicolinate + H2O + H(+) [RHEA:34171]
Step 4 of 4: 4-hydroxy-tetrahydrodipicolinate reductase (EC 1.17.1.8). Genes: dapB (SY89_01669, A0A0P7FVH1), dapB (SAMN05216277_10258, A0A1I5NJ73)
  (S)-2,3,4,5-tetrahydrodipicolinate + NADP(+) + H2O = (2S,4S)-4-hydroxy-2,3,4,5-tetrahydrodipicolinate + NADPH + H(+) [RHEA:35331]
  (S)-2,3,4,5-tetrahydrodipicolinate + NAD(+) + H2O = (2S,4S)-4-hydroxy-2,3,4,5-tetrahydrodipicolinate + NADH + H(+) [RHEA:35323]

Sub-pathway: DL-2,6-diaminopimelate from LL-2,6-diaminopimelate
Step 1 of 1: diaminopimelate epimerase (EC 5.1.1.7). Genes: dapF (SY89_01672, A0A0N8I001), dapF (SAMN05216277_10261, A0A1I5NJN4)
  (2S,6S)-2,6-diaminopimelate = meso-2,6-diaminopimelate [RHEA:15393]

Sub-pathway: L-lysine from DL-2,6-diaminopimelate
Step 1 of 1: diaminopimelate decarboxylase (EC 4.1.1.20). Genes: lysA (SY89_01671, A0A0P7GBB6), lysA (SAMN05216277_10260, A0A1I5NL03)
  meso-2,6-diaminopimelate + H(+) = L-lysine + CO2 [RHEA:15101]
